Organism: Staphylococcus aureus subsp. aureus NCTC 8325. Proteins placed by automatic annotation (unreviewed entries).

Sub-pathway: 5-phospho-alpha-D-ribose 1-diphosphate from D-ribose 5-phosphate (route I)
Step 1 of 1: ribose-phosphate diphosphokinase (EC 2.7.6.1). Genes: prs (SAOUHSC_00472, Q2G0S2)
  D-ribose 5-phosphate + ATP = 5-phospho-alpha-D-ribose 1-diphosphate + AMP + H(+) [RHEA:15609]

Pathway: 5-phospho-alpha-D-ribose 1-diphosphate biosynthesis (metabolic intermediate biosynthesis) in Staphylococcus aureus subsp. aureus NCTC 8325.
